CaM pathway

Organism: Gallus gallus
Source: Reactome R-GGA-111997

Inferred computationally, by protein orthology, from the curated human pathway; names of forms and residue numbers follow that pathway's proteins.

Parent pathway: Ca-dependent events; DAG and IP3 signaling
Contains the pathways:
- Calmodulin induced events

Evidence (PubMed): 10884684

Genes (sub-pathways included) (18): ADCY1, ADCY2, ADCY3, ADCY5, ADCY6, ADCY7, ADCY8, ADCY9, GRK2, PDE1A, PDE1B, PDE1C, PRKACB, PRKAR1A, PRKAR1B, PRKAR2A, PRKAR2B, PRKCD